Organism: Janibacter limosus. Proteins placed by automatic annotation (unreviewed entries).

Sub-pathway: L-ectoine from L-aspartate 4-semialdehyde
Step 1 of 3: diaminobutyrate--2-oxoglutarate transaminase (EC 2.6.1.76). Genes: ectB (EXU32_06825, A0A4V0ZAX2)
  L-2,4-diaminobutanoate + 2-oxoglutarate = L-aspartate 4-semialdehyde + L-glutamate [RHEA:11160]
Step 2 of 3: diaminobutyrate acetyltransferase (EC 2.3.1.178). Genes: ectA (EXU32_06830, A0A4P6MSL9)
  L-2,4-diaminobutanoate + acetyl-CoA = (2S)-4-acetamido-2-aminobutanoate + CoA + H(+) [RHEA:16901]
Step 3 of 3: ectoine synthase (EC 4.2.1.108). Genes: ectC (EXU32_06820, A0A4P6MVY5)
  (2S)-4-acetamido-2-aminobutanoate = L-ectoine + H2O [RHEA:17281]

Pathway: ectoine biosynthesis (amine and polyamine biosynthesis) in Janibacter limosus.
